One subsystem of phaeogem Chrysoparadoxa australica, a genome-scale metabolic model of Chrysoparadoxa australica: 3 reactions and 37 genes.

reaction | equation | compartment | EC | gene rule | PMID
2,3,4-saturated fatty acyl-CoA synthetase | a 2,3,4-saturated fatty acid + coenzyme A + ATP => a 2,3,4-saturated fatty acyl CoA + diphosphate + AMP | cytosol | - | (C_australica_Contig_1609_2_3) or (C_australica_Contig_815_2_2) or (C_australica_Contig_16486_1_1) or (C_australica_Contig_1348_1_5) or (C_australica_Contig_3710_1_1) or (C_australica_Contig_7345_1_1) or (C_australica_Contig_999_9_2) or (C_australica_Contig_8781_1_1) | -
acyl-CoA oxidase (octadecanoyl-CoA), peroxisomal | a 2,3,4-saturated fatty acyl CoA + dioxygen => a (2E)-2-enoyl-CoA + hydrogen peroxide | cytosol | - | (C_australica_Contig_390_4_5) or (C_australica_Contig_416_5_1) or (C_australica_Contig_329_13_2) or (C_australica_Contig_11836_1_1) or (C_australica_Contig_4815_1_1) or (C_australica_Contig_694_7_6) or (C_australica_Contig_517_10_1) | -
2-methylacetoacetyl-CoA thiolase [misleading] | a 2,3,4-saturated 3-oxoacyl-CoA + coenzyme A => a 2,3,4-saturated fatty acyl CoA + acetyl-CoA | cytosol | - | (C_australica_Contig_88_1_8) or (C_australica_Contig_390_4_5) or (C_australica_Contig_2053_3_1 and C_australica_Contig_1035_2_1 and C_australica_Contig_9792_2_1 and C_australica_Contig_17513_1_1 and C_australica_Contig_8761_1_1) or (C_australica_Contig_215_13_1) or (C_australica_Contig_2053_3_1 and C_australica_Contig_1035_2_1 and C_australica_Contig_9792_2_1 and C_australica_Contig_17513_1_1 and C_australica_Contig_8761_1_1 and C_australica_Contig_383_8_1) or (C_australica_Contig_9792_2_1) or (C_australica_Contig_395_11_1) or (C_australica_Contig_4320_1_1) or (C_australica_Contig_88_1_8 and C_australica_Contig_9499_1_1) or (C_australica_Contig_15505_2_1 and C_australica_Contig_395_11_1) or (C_australica_Contig_9057_1_1) or (C_australica_Contig_6524_1_1) or (C_australica_Contig_6706_1_1 and C_australica_Contig_3099_2_1) or (C_australica_Contig_390_1_2) or (C_australica_Contig_2296_2_1) or (C_australica_Contig_9792_1_1) or (C_australica_Contig_2802_2_1) or (C_australica_Contig_1035_1_1) or (C_australica_Contig_2177_2_1) | -

Genes: C_australica_Contig_1609_2_3, C_australica_Contig_815_2_2, C_australica_Contig_16486_1_1, C_australica_Contig_1348_1_5, C_australica_Contig_3710_1_1, C_australica_Contig_7345_1_1, C_australica_Contig_999_9_2, C_australica_Contig_8781_1_1, C_australica_Contig_88_1_8, C_australica_Contig_390_4_5, C_australica_Contig_2053_3_1, C_australica_Contig_1035_2_1, C_australica_Contig_9792_2_1, C_australica_Contig_17513_1_1, C_australica_Contig_8761_1_1, C_australica_Contig_215_13_1, C_australica_Contig_383_8_1, C_australica_Contig_395_11_1, C_australica_Contig_4320_1_1, C_australica_Contig_9499_1_1, C_australica_Contig_15505_2_1, C_australica_Contig_9057_1_1, C_australica_Contig_6524_1_1, C_australica_Contig_6706_1_1, C_australica_Contig_3099_2_1, C_australica_Contig_390_1_2, C_australica_Contig_2296_2_1, C_australica_Contig_9792_1_1, C_australica_Contig_2802_2_1, C_australica_Contig_1035_1_1, C_australica_Contig_2177_2_1, C_australica_Contig_416_5_1, C_australica_Contig_329_13_2, C_australica_Contig_11836_1_1, C_australica_Contig_4815_1_1, C_australica_Contig_694_7_6, C_australica_Contig_517_10_1

Subsystem: fatty acid beta-oxidation (peroxisome, yeast)